Solute transport > primary active transport > V-type ATPase complex > peripheral V1 subcomplex > subunit G
Eragrostis curvula, MapMan bin assignment (PLAZA 5.0)

Identifier: 24.1.1.2.7
Parent bin: Solute transport > primary active transport > V-type ATPase complex > peripheral V1 subcomplex

Genes assigned to this bin (3):
- EJB05_13534
- EJB05_13597
- EJB05_39414
